A KEGG organism pathway
Organism: Novosphingobium ginsenosidimutans (Prokaryotes > Bacteria > Alphaproteobacteria > Novosphingobium)
The steps and any description are KEGG's general ones. This genome's genes are matched to them by orthology.

## Reaction sequence 1
(1) Pyruvate + Thiamin diphosphate => 2-(alpha-Hydroxyethyl)thiamine diphosphate. Pyruvate + Thiamin diphosphate <=> 2-(alpha-Hydroxyethyl)thiamine diphosphate + CO2 (R00014, EC 1.2.4.1). Catalysed by pyruvate dehydrogenase E1 component subunit alpha: pdhA (FRF71_11910); pyruvate dehydrogenase E1 component subunit beta: FRF71_11915; pyruvate dehydrogenase E1 component: FRF71_10900.
(2) 2-(alpha-Hydroxyethyl)thiamine diphosphate + Enzyme N6-(lipoyl)lysine <=> [Dihydrolipoyllysine-residue acetyltransferase] S-acetyldihydrolipoyllysine + Thiamin diphosphate (R03270, EC 1.2.4.1). Catalysed by pyruvate dehydrogenase E1 component subunit alpha: pdhA; pyruvate dehydrogenase E1 component subunit beta: FRF71_11915; pyruvate dehydrogenase E1 component: FRF71_10900.
(3) [Dihydrolipoyllysine-residue acetyltransferase] S-acetyldihydrolipoyllysine <=> Acetyl-CoA + Enzyme N6-(dihydrolipoyl)lysine. Acetyl-CoA + Enzyme N6-(dihydrolipoyl)lysine <=> CoA + [Dihydrolipoyllysine-residue acetyltransferase] S-acetyldihydrolipoyllysine (R02569, EC 2.3.1.12). Catalysed by pyruvate dehydrogenase E2 component (dihydrolipoyllysine-residue acetyltransferase): FRF71_08365, FRF71_13590.
* Alternative to steps 1-3: Pyruvate => Acetyl-CoA. Pyruvate + CoA + NAD+ <=> Acetyl-CoA + CO2 + NADH + H+ (R00209, EC 1.2.1.104). Catalysed by pyruvate dehydrogenase E1 component subunit alpha: pdhA; pyruvate dehydrogenase E1 component subunit beta: FRF71_11915; pyruvate dehydrogenase E1 component: FRF71_10900; dihydrolipoyl dehydrogenase: lpdA (FRF71_00930), lpdA (FRF71_13585); pyruvate dehydrogenase E2 component (dihydrolipoyllysine-residue acetyltransferase): FRF71_08365, FRF71_13590. Alternatively: 2 Reduced ferredoxin + Acetyl-CoA + CO2 + 2 H+ <=> 2 Oxidized ferredoxin + Pyruvate + CoA (R01196, EC 1.2.7.11). Catalysed by 2-oxoglutarate/2-oxoacid ferredoxin oxidoreductase subunit alpha: FRF71_10715; 2-oxoglutarate/2-oxoacid ferredoxin oxidoreductase subunit beta: FRF71_10720.
(4) Enzyme N6-(dihydrolipoyl)lysine <=> Enzyme N6-(lipoyl)lysine. Enzyme N6-(dihydrolipoyl)lysine + NAD+ <=> Enzyme N6-(lipoyl)lysine + NADH + H+ (R07618, EC 1.8.1.4). Catalysed by dihydrolipoyl dehydrogenase: lpdA.

## Reaction sequence 2
(1) Phosphoenolpyruvate + CO2 => Oxaloacetate. Orthophosphate + Oxaloacetate <=> H2O + Phosphoenolpyruvate + CO2 (R00345, EC 4.1.1.31). Catalysed by phosphoenolpyruvate carboxylase: FRF71_03540.
(2) Oxaloacetate <=> (S)-Malate. (S)-Malate + NAD+ <=> Oxaloacetate + NADH + H+ (R00342, EC 1.1.1.37). Catalysed by malate dehydrogenase: mdh (FRF71_00905).

## Reaction sequence 3
(1) (S)-Malate <=> Pyruvate + CO2. (S)-Malate + NADP+ <=> Pyruvate + CO2 + NADPH + H+ (R00216, EC 1.1.1.40). Catalysed by malate dehydrogenase (oxaloacetate-decarboxylating)(NADP+): FRF71_07155.
(2) Pyruvate <=> Phosphoenolpyruvate. ATP + Pyruvate + Orthophosphate <=> AMP + Phosphoenolpyruvate + Diphosphate (R00206, EC 2.7.9.1). Catalysed by pyruvate, orthophosphate dikinase: FRF71_13850.

## Further reactions
* Phosphoenolpyruvate => Pyruvate. ATP + Pyruvate <=> ADP + Phosphoenolpyruvate (R00200, EC 2.7.1.40). Catalysed by pyruvate kinase: pyk (FRF71_04405).
* Acetate <=> Acetyl adenylate. ATP + Acetate <=> Diphosphate + Acetyl adenylate (R00316, EC 6.2.1.1). Catalysed by acetyl-CoA synthetase: acs (FRF71_03475).
* Acetyl adenylate <=> Acetyl-CoA. Acetyl adenylate + CoA <=> AMP + Acetyl-CoA (R00236, EC 6.2.1.1). Catalysed by acetyl-CoA synthetase: acs.
* Acetyl-CoA => Acetoacetyl-CoA. 2 Acetyl-CoA <=> CoA + Acetoacetyl-CoA (R00238, EC 2.3.1.9). Catalysed by acetyl-CoA C-acetyltransferase: FRF71_00045, FRF71_00050, FRF71_05165, FRF71_12825, FRF71_15325, FRF71_15330.
* Acetyl-CoA => (S)-Malate. (S)-Malate + CoA <=> Acetyl-CoA + H2O + Glyoxylate (R00472, EC 2.3.3.9). Catalysed by malate synthase: FRF71_00770.
* Acetyl-CoA => Malonyl-CoA. ATP + Acetyl-CoA + HCO3- <=> ADP + Orthophosphate + Malonyl-CoA (R00742, EC 6.4.1.2). Catalysed by acetyl-CoA carboxylase, biotin carboxylase subunit: accC (FRF71_12260); acetyl-CoA carboxylase carboxyl transferase subunit alpha: FRF71_11505; acetyl-CoA carboxylase carboxyl transferase subunit beta: FRF71_00125; acetyl-CoA carboxylase biotin carboxyl carrier protein: accB (FRF71_12265).
* Acetyl-CoA => alpha-Isopropylmalate. alpha-Isopropylmalate + CoA <=> Acetyl-CoA + 3-Methyl-2-oxobutanoic acid + H2O (R01213, EC 2.3.3.13). Catalysed by 2-isopropylmalate synthase: leuA (FRF71_14400).
* (R)-Lactate => Pyruvate. (R)-Lactate + 2 Ferricytochrome c <=> Pyruvate + 2 Ferrocytochrome c + 2 H+ (R00197, EC 1.1.2.4). Catalysed by D-lactate dehydrogenase (cytochrome): FRF71_10990.
* Oxaloacetate <=> Phosphoenolpyruvate. ATP + Oxaloacetate <=> ADP + Phosphoenolpyruvate + CO2 (R00341, EC 4.1.1.49). Catalysed by phosphoenolpyruvate carboxykinase (ATP): FRF71_14805.
* Phosphoenolpyruvate => Pyruvate. Nucleoside triphosphate + Pyruvate <=> NDP + Phosphoenolpyruvate (R02320, EC 2.7.1.40). Catalysed by pyruvate kinase: pyk.
* (S)-Malate <=> Fumarate. (S)-Malate <=> Fumarate + H2O (R01082, EC 4.2.1.2). Catalysed by fumarate hydratase, class I: FRF71_06030; fumarate hydratase, class II: FRF71_09770.
* Ethanol <=> Acetaldehyde. Ethanol + NADP+ <=> Acetaldehyde + NADPH + H+ (R00746, EC 1.1.1.2). Catalysed by alcohol dehydrogenase (NADP+): FRF71_03975.
* Acetaldehyde <=> Acetate. Acetaldehyde + NAD+ + H2O <=> Acetate + NADH + H+ (R00710, EC 1.2.1.3). Catalysed by aldehyde dehydrogenase (NAD+): FRF71_01515.
* Ethanol <=> Acetaldehyde. Ethanol + NAD+ <=> Acetaldehyde + NADH + H+ (R00754, EC 1.1.1.1). Catalysed by S-(hydroxymethyl)glutathione dehydrogenase / alcohol dehydrogenase: FRF71_05665, FRF71_13440.
* (R)-S-Lactoylglutathione => (R)-Lactate. (R)-S-Lactoylglutathione + H2O <=> Glutathione + (R)-Lactate (R01736, EC 3.1.2.6). Catalysed by hydroxyacylglutathione hydrolase: gloB (FRF71_10315), FRF71_14460.
* (R)-S-Lactoylglutathione <=> Methylglyoxal. (R)-S-Lactoylglutathione <=> Glutathione + Methylglyoxal (R02530, EC 4.4.1.5). Catalysed by lactoylglutathione lyase: FRF71_08960.

## Other genes on the map
* FRF71_10665: alpha-hydroxy-acid oxidizing protein [K29125; EC 1.1.5.15]

Name of this pathway: Pyruvate metabolism - Novosphingobium ginsenosidimutans
KEGG pathway ngf00620
Class: Metabolism > Carbohydrate metabolism

## Modules complete in this genome
* CAM (Crassulacean acid metabolism), dark (M00168)
* Pyruvate oxidation, pyruvate => acetyl-CoA (M00307)
* CAM (Crassulacean acid metabolism), light (M00169)
